Folate Metabolism in Ktedonobacter racemifer DSM 44963 SOSP1 21
Subsystem of EMBL GEMs Ktedonobacter racemifer DSM 44963 SOSP1 21, a genome-scale metabolic model of Ktedonobacter racemifer DSM 44963 SOSP1 21. It holds 10 reactions and 10 genes.
The model file names no subsystems; reactions are grouped by the subsystem or pathway that their identifiers have in BiGG, VMH, KEGG or MetaCyc, so a group may be only a fragment of its pathway.

1. Glycolaldehyde dehydrogenase (GCALDD), EC 1.2.1.21
   Glycolaldehyde + H2O + NAD+ → Glycolate + 2 H+ + NADH  (cytosol)
   Genes: WP_007904696.1 or WP_007911497.1 or WP_007921433.1

2. 2-amino-4-hydroxy-6-hydroxymethyldihydropteridine diphosphokinase (HPPK)
   ATP + 2 Amino 4 hydroxy 6 hydroxymethyl 7 8 dihydropteridine → AMP + H+ + 2 Amino 4 hydroxy 6 hydroxymethyl 7 8 dihydropteridine diphosphate  (cytosol)
   Genes: WP_075164241.1

3. Dihydropteroate synthase (FOLD3), EC 2.5.1.15
   4-Aminobenzoate + 2 Amino 4 hydroxy 6 hydroxymethyl 7 8 dihydropteridine diphosphate → Dihydropteroate + Diphosphate  (cytosol)
   Genes: WP_007910639.1

4. Methylenetetrahydrofolate dehydrogenase (NADP) (MTHFD), EC 1.5.1.5
   5,10-Methylenetetrahydrofolate + NADP+ ⇌ 5,10-Methenyltetrahydrofolate + NADPH  (cytosol)
   Genes: WP_007923468.1

5. Methenyltetrahydrofolate cyclohydrolase (MTHFC), EC 3.5.4.9
   H2O + 5,10-Methenyltetrahydrofolate ⇌ 10-Formyltetrahydrofolate + H+  (cytosol)
   Genes: WP_007923468.1 or WP_083815295.1

6. Formyltetrahydrofolate deformylase (FTHFD), EC 3.5.1.10
   10-Formyltetrahydrofolate + H2O → Formate + H+ + 5,6,7,8-Tetrahydrofolate  (cytosol)
   Genes: WP_007905666.1

7. Tetrahydrofolate aminomethyltransferase (THFAT), EC 2.1.2.10
   H2O + 5,10-Methenyltetrahydrofolate → 5-Formyltetrahydrofolate + H+  (cytosol)
   Genes: WP_007910666.1

8. Aminomethyltransferase (FOMETRi), EC 2.1.2.10
   5-Formyltetrahydrofolate + H+ → H2O + 5,10-Methenyltetrahydrofolate  (cytosol)

9. Methylenetetrahydrofolate dehydrogenase  NAD (MTHFD2i), EC 1.5.1.15
   5,10-Methylenetetrahydrofolate + NAD+ → 5,10-Methenyltetrahydrofolate + NADH  (cytosol)
   Genes: WP_007923468.1

10. 5 10 methylenetetrahydrofolatereductase  NADPH (MTHFR3), EC 1.5.1.20
   2 H+ + 5,10-Methylenetetrahydrofolate + NADPH → 5-Methyltetrahydrofolate + NADP+  (cytosol)
   Genes: WP_007910951.1

Genes: WP_007910639.1, WP_007905666.1, WP_007904696.1, WP_007911497.1, WP_007921433.1, WP_075164241.1, WP_007923468.1, WP_083815295.1, WP_007910951.1, WP_007910666.1